# Lipid metabolism > phytosterol biosynthesis > phytosterol C4-demethylation complex > methylsterol monooxygenase component SMO2

Organism: Eucalyptus grandis
Source: MapMan bin assignment (PLAZA 5.0)

Genes assigned to this bin (1):
- LOC104422462 (methylsterol monooxygenase 2-2)

Identifier: 5.5.2.2
Parent bin: Lipid metabolism > phytosterol biosynthesis > phytosterol C4-demethylation complex
